Organism: Methyloligella halotolerans. Proteins placed by automatic annotation (unreviewed entries).

Sub-pathway: GDP-L-fucose from GDP-alpha-D-mannose
Step 2 of 2: GDP-L-fucose synthase (EC 1.1.1.271). Genes: fcl (A7A08_00506, A0A1E2S2K5)
  GDP-beta-L-fucose + NADP(+) = GDP-4-dehydro-alpha-D-rhamnose + NADPH + H(+) [RHEA:18885]

Pathway: GDP-L-fucose biosynthesis via de novo pathway (nucleotide-sugar biosynthesis) in Methyloligella halotolerans.
